One subsystem of AGORA2 Streptococcus timonensis CSUR P2915, a genome-scale metabolic model of Streptococcus timonensis CSUR P2915, version 2.01: 4 reactions and 4 genes.

1. 4-Hydroxy-L-threonine synthase, EC 4.2.3.1
   H2O + O-Phospho-4-hydroxy-L-threonine -> 4-Hydroxy-L-threonine + phosphate  (cytosol)
   Genes: BQ2679_RS01860
   MetaNetX MNXR239

2. Pyridoxine biosynthesis glutamine amidotransferase, EC 2.4.2.-
   Glyceraldehyde 3-phosphate + L-glutamine + D-ribulose 5-phosphate(2-) -> L-glutamate + 3 H2O + H+ + phosphate + Pyridoxal 5-phosphate  (cytosol)
   Genes: BQ2679_RS09090 or BQ2679_RS09095
   MetaNetX MNXR79873

3. Pyridoxamine Kinase, EC 2.7.1.35
   ATP + Pyridoxamine -> ADP + H+ + Pyridoxamine 5-phosphate  (cytosol)
   Genes: BQ2679_RS10250
   Rhea 25107; KEGG R02493; MetaNetX MNXR103357

4. Pyridoxal Kinase, EC 2.7.1.35
   ATP + Pyridoxal -> ADP + H+ + Pyridoxal 5-phosphate  (cytosol)
   Genes: BQ2679_RS10250
   Rhea 10227; KEGG R00174; MetaNetX MNXR103361

Subsystem: Vitamin B6 metabolism